A KEGG organism pathway
Organism: Rossellomorea vietnamensis (Prokaryotes > Bacteria > Bacilli > Rossellomorea)
Derived from the reference map by orthology, which does not show that the pathway is active here.

[Reaction sequence 1 (genes listed for only part of it)]
1. Phenylacetic acid => Phenylacetyl-CoA. ATP + Phenylacetic acid + CoA <=> AMP + Diphosphate + Phenylacetyl-CoA (R02539, EC 6.2.1.30). Catalysed by phenylacetate-CoA ligase: FHE72_02565.
2. Phenylacetyl-CoA => 2-(1,2-Epoxy-1,2-dihydrophenyl)acetyl-CoA. Phenylacetyl-CoA + Oxygen + NADPH + H+ <=> 2-(1,2-Epoxy-1,2-dihydrophenyl)acetyl-CoA + H2O + NADP+ (R09838, EC 1.14.13.149). Catalysed by ring-1,2-phenylacetyl-CoA epoxidase subunit PaaB: paaH (FHE72_02575); ring-1,2-phenylacetyl-CoA epoxidase subunit PaaC: paaC (FHE72_02580); ring-1,2-phenylacetyl-CoA epoxidase subunit PaaD: paaJ (FHE72_02585).
3. 2-(1,2-Epoxy-1,2-dihydrophenyl)acetyl-CoA <=> 2-Oxepin-2(3H)-ylideneacetyl-CoA (R09837, EC 5.3.3.18). Catalysed by 2-(1,2-epoxy-1,2-dihydrophenyl)acetyl-CoA isomerase: FHE72_02600, FHE72_07515, FHE72_12200.
4. 2-Oxepin-2(3H)-ylideneacetyl-CoA => 3-Oxo-5,6-dehydrosuberyl-CoA semialdehyde. Reaction R09836. No gene is listed for this step.
5. 3-Oxo-5,6-dehydrosuberyl-CoA semialdehyde => 3-Oxo-5,6-dehydrosuberyl-CoA. Reaction R09820. No gene is listed for this step.
6. 3-Oxo-5,6-dehydrosuberyl-CoA => 5-Carboxy-2-pentenoyl-CoA. 3-Oxo-5,6-dehydrosuberyl-CoA + CoA <=> 5-Carboxy-2-pentenoyl-CoA + Acetyl-CoA (R09839, EC 2.3.1.223). Catalysed by 2-(1,2-epoxy-1,2-dihydrophenyl)acetyl-CoA isomerase: FHE72_02600, FHE72_07515, FHE72_12200.
7. 5-Carboxy-2-pentenoyl-CoA => (3S)-3-Hydroxyadipyl-CoA. 5-Carboxy-2-pentenoyl-CoA + H2O <=> (3S)-3-Hydroxyadipyl-CoA (R06942, EC 4.2.1.17). Catalysed by enoyl-CoA hydratase: FHE72_02595.
8. (3S)-3-Hydroxyadipyl-CoA => 3-Oxoadipyl-CoA. (3S)-3-Hydroxyadipyl-CoA + NAD+ <=> 3-Oxoadipyl-CoA + NADH + H+ (R06941, EC 1.1.1.157). Catalysed by 3-hydroxybutyryl-CoA dehydrogenase: FHE72_02610, FHE72_22560.
9. 3-Oxoadipyl-CoA => Succinyl-CoA. Reaction R00829. No gene is listed for this step.

[Further reactions]
- Phenylpyruvate <=> L-Phenylalanine. L-Phenylalanine + 2-Oxoglutarate <=> Phenylpyruvate + L-Glutamate (R00694, EC 2.6.1.1, 2.6.1.9). Catalysed by aspartate aminotransferase: FHE72_13805; histidinol-phosphate aminotransferase: FHE72_13945.
- Phenylpyruvate => 2-Hydroxyphenylacetate. Phenylpyruvate + Oxygen <=> 2-Hydroxyphenylacetate + CO2 (R01372, EC 1.13.11.27). Catalysed by 4-hydroxyphenylpyruvate dioxygenase: hppD (FHE72_02680).
- D-Phenylalanine <=> Phenylpyruvate. D-Phenylalanine + 2-Oxoglutarate <=> Phenylpyruvate + D-Glutamate (R01582, EC 2.6.1.21). Catalysed by D-alanine transaminase: dat (FHE72_18410).
- L-Phenylalanine <=> Phenylpyruvate. L-Phenylalanine + H2O + NAD+ <=> Phenylpyruvate + Ammonia + NADH + H+ (R00688, EC 1.4.1.20). Catalysed by phenylalanine dehydrogenase: FHE72_02655.
- L-Phenylalanine => Phenylpyruvate. L-Phenylalanine + H2O + Oxygen <=> Phenylpyruvate + Ammonia + Hydrogen peroxide (R00689, EC 1.4.3.2). Catalysed by L-amino-acid oxidase: FHE72_11275.
- L-Phenylalanine => 2-Phenylacetamide. L-Phenylalanine + Oxygen <=> 2-Phenylacetamide + CO2 (R00698, EC 1.11.1.21). Catalysed by catalase-peroxidase: katG (FHE72_04165).

Name of this pathway: Phenylalanine metabolism - Rossellomorea vietnamensis
KEGG pathway bvq00360
Class: Metabolism > Amino acid metabolism
